Cell wall organisation > cutin and suberin > cuticular lipid formation > acyl-reduction pathway > wax ester synthase and diacylglycerol acyltransferase (WSD)
Zea mays, MapMan bin assignment (MapMan store resource 537)

Identifier: 21.9.1.6.2
Parent bin: Cell wall organisation > cutin and suberin > cuticular lipid formation > acyl-reduction pathway

Genes assigned to this bin (2):
- LOC100273076 (uncharacterized LOC100273076)
- LOC103651350 (O-acyltransferase WSD1)
